Organism: Glycine max
Source: MapMan bin assignment (PLAZA 5.0)

Subgroup 1 (56):
ARF8A LOC100799088 ARF8B LOC100815450 Glyma.13G140600 LOC100793224 LOC100808119 LOC100796447 LOC100820503 Glyma.13G327951 LOC100812909 LOC100803053 LOC100815277 LOC100790981 LOC100790644 LOC100804628 LOC100777789 LOC100805456 LOC100803911 LOC100816054 LOC100791442 LOC100815956 LOC100813003 LOC100776512 LOC100816621
LOC100805638 LOC100808472 LOC100797082 LOC100810458 Glyma.14G166500 LOC100818234 LOC100803302 LOC102662128 LOC100810558 LOC100810798 LOC100795763 LOC100814479 LOC100796970 LOC100780060 LOC100791531 Glyma.03G070500 LOC100803498 LOC100819023 LOC100783513 LOC100809105 LOC100790289 LOC100806203 LOC100802387 LOC100780892 LOC100778135
LOC100814686 LOC100798719 LOC100789906 LOC100796522 LOC100784373 LOC100817780

Subgroup 2 (20):
E1 E1LB Glyma.04G156400 LOC100777709 LOC100782165 LOC100786265 LOC100789352 LOC100794327 LOC100797091 LOC100806715 LOC100813285 LOC100813851 LOC100814386 LOC100815020 LOC100819237 LOC102663812 LOC102667627 LOC102668051 LOC102668312 LOC121174747

Subgroup 3 (13):
- LOC100778733 (B3 domain-containing protein Os03g0120900)
- LOC100781153 (B3 domain-containing protein At2g36080)
- LOC100781424 (B3 domain-containing transcription factor NGA2)
- LOC100781489 (B3 domain-containing transcription factor NGA1)
- LOC100789009 (AP2/ERF and B3 domain-containing transcription repressor RAV2)
- LOC100795470 (B3 domain-containing protein At2g36080)
- LOC100801107 (AP2/ERF and B3 domain-containing transcription repressor TEM1)
- LOC100802734 (B3 domain-containing protein At2g36080)
- LOC100812161 (B3 domain-containing transcription factor NGA1)
- LOC100818164 (B3 domain-containing protein At2g36080)
- LOC102660503 (AP2/ERF and B3 domain-containing transcription factor At1g50680)
- RAV (RAV-like DNA-binding protein)
- RAV1 (AP2/ERF transcription factor family protein RAV1)

Subgroup 4 (8):
LOC100778833, LOC100782114, LOC100789085, LOC100807252, LOC100799429, LOC100782543, LOC100789147, LOC100789848

Subgroup 5 (6):
ABI3-1, LOC106797573, ABI3-2, LOC100783961, LOC102662409, LOC100813055

MapMan bin: RNA biosynthesis > transcriptional regulation > B3  transcription factor superfamily
Identifier: 15.5.5
Parent bin: RNA biosynthesis > transcriptional regulation
Child terms with annotated genes: RNA biosynthesis > transcriptional regulation > B3  transcription factor superfamily > transcription factor (ARF) (56); RNA biosynthesis > transcriptional regulation > B3  transcription factor superfamily > transcription factor (REM) (20); RNA biosynthesis > transcriptional regulation > B3  transcription factor superfamily > transcription factor (RAV/NGATHA) (13); RNA biosynthesis > transcriptional regulation > B3  transcription factor superfamily > transcription factor (LAV-VAL) (8); RNA biosynthesis > transcriptional regulation > B3  transcription factor superfamily > transcription factor (LAV-ABI3) (6)
